Glycogen biosynthesis in Caenorhabditis remanei

Class: Glycan biosynthesis. Proteins placed by automatic annotation (unreviewed entries).

Member: glycogen(starch) synthase (EC 2.4.1.11). Genes: Cre-gsy-1 (CRE_12051, E3MQ05), FL82_06508 (A0A261B167)
  [(1->4)-alpha-D-glucosyl](n) + UDP-alpha-D-glucose = [(1->4)-alpha-D-glucosyl](n+1) + UDP + H(+) [RHEA:18549]
Member: UTP--glucose-1-phosphate uridylyltransferase (EC 2.7.7.9). Genes: CRE_04853 (E3LYH8), CRE_17186 (E3M9Y2), FL82_09693 (A0A260Z9E1), FL82_00038 (A0A261B728)
  alpha-D-glucose 1-phosphate + UTP + H(+) = UDP-alpha-D-glucose + diphosphate [RHEA:19889]
